AGORA2 Proteus vulgaris CSUR P1868: Glutathione metabolism
Organism: Proteus vulgaris CSUR P1868
7 reactions and 11 genes.
Reactions are grouped by the subsystem they have in other AGORA2 strains.

- L-3-Cyanoalanine + L-glutamate + H+ <-> gamma-Glutamyl-beta-cyanoalanine + H2O in the cytoplasm. (5-Glutamyl)-peptide:amino-acid 5-glutamyltransferase (EC 2.3.2.2), encoded by Proteus_vulgaris_CSUR_P1868__.RAST.CDS.1810.
- L-3-Cyanoalanine + L-glutamate + 2 H+ -> gamma-Glutamyl-3-aminopropiononitrile + CO2 + H2O in the cytoplasm. (5-Glutamyl)-peptide:amino-acid 5-glutamyltransferase (EC 2.3.2.2), encoded by Proteus_vulgaris_CSUR_P1868__.RAST.CDS.1810.
- L-cysteinylglycine + H2O -> L-cysteine + Glycine in the cytoplasm. Alanyl Aminopeptidase (Cys-Gly) (EC 3.4.11.1, 3.4.11.2, 3.4.11.23, 3.4.13.-, 3.4.13.18), encoded by Proteus_vulgaris_CSUR_P1868__.RAST.CDS.2557 or Proteus_vulgaris_CSUR_P1868__.RAST.CDS.3015 or Proteus_vulgaris_CSUR_P1868__.RAST.CDS.1959 or Proteus_vulgaris_CSUR_P1868__.RAST.CDS.2115 or Proteus_vulgaris_CSUR_P1868__.RAST.CDS.3635 or Proteus_vulgaris_CSUR_P1868__.RAST.CDS.257 or Proteus_vulgaris_CSUR_P1868__.RAST.CDS.927 or Proteus_vulgaris_CSUR_P1868__.RAST.CDS.257.
- ATP + L-cysteine + L-glutamate -> ADP + gamma-L-Glutamyl-L-cysteine + H+ + phosphate in the cytoplasm. Gamma-Glutamylcysteine Synthetase (EC 6.3.2.2), encoded by Proteus_vulgaris_CSUR_P1868__.RAST.CDS.3621.
- ATP + gamma-L-Glutamyl-L-cysteine + Glycine -> ADP + Reduced glutathione + H+ + phosphate in the cytoplasm. Glutathione Synthetase (EC 6.3.2.3), encoded by Proteus_vulgaris_CSUR_P1868__.RAST.CDS.3935.
- 2 Reduced glutathione + NADP+ <-> Oxidized glutathione + H+ + NADPH in the cytoplasm. glutathione disulfide reductase (EC 1.8.1.7), encoded by Proteus_vulgaris_CSUR_P1868__.RAST.CDS.1063.
- L-cysteinylglycine + L-glutamate -> Reduced glutathione + H2O in the cytoplasm. Gamma-glutamyltransferase (EC 2.3.2.2), encoded by Proteus_vulgaris_CSUR_P1868__.RAST.CDS.1810.